Pinene, camphor and geraniol degradation - Aurantiacibacter atlanticus
KEGG pathway ery00907
Organism: Aurantiacibacter atlanticus (Prokaryotes > Bacteria > Alphaproteobacteria > Aurantiacibacter)
Derived from the reference map by orthology, which does not show that the pathway is active here.
Class: Metabolism > Metabolism of terpenoids and polyketides

[Reactions]
  7-Methyl-3-oxo-6-octenoyl-CoA => 5-Methylhex-4-enoyl-CoA. 7-Methyl-3-oxo-6-octenoyl-CoA + CoA <=> 5-Methylhex-4-enoyl-CoA + Acetyl-CoA (R08091, EC 2.3.1.16). Catalysed by acetyl-CoA acyltransferase: CP97_07610.
  (2E)-5-Methylhexa-2,4-dienoyl-CoA => 3-Hydroxy-5-methylhex-4-enoyl-CoA. (2E)-5-Methylhexa-2,4-dienoyl-CoA + H2O <=> 3-Hydroxy-5-methylhex-4-enoyl-CoA (R08093, EC 4.2.1.17). Catalysed by enoyl-CoA hydratase: CP97_13905.
  5-Methyl-3-oxo-4-hexenoyl-CoA => 3-Methylcrotonyl-CoA. 5-Methyl-3-oxo-4-hexenoyl-CoA + CoA <=> 3-Methylcrotonyl-CoA + Acetyl-CoA (R08095, EC 2.3.1.16). Catalysed by acetyl-CoA acyltransferase: CP97_07610.
  cis-2-Methyl-5-isopropylhexa-2,5-dienoyl-CoA => 3-Hydroxy-2,6-dimethyl-5-methylene-heptanoyl-CoA. cis-2-Methyl-5-isopropylhexa-2,5-dienoyl-CoA + H2O <=> 3-Hydroxy-2,6-dimethyl-5-methylene-heptanoyl-CoA (R06411, EC 4.2.1.17). Catalysed by enoyl-CoA hydratase: CP97_13905.
  trans-2-Methyl-5-isopropylhexa-2,5-dienoyl-CoA => 3-Hydroxy-2,6-dimethyl-5-methylene-heptanoyl-CoA. trans-2-Methyl-5-isopropylhexa-2,5-dienoyl-CoA + H2O <=> 3-Hydroxy-2,6-dimethyl-5-methylene-heptanoyl-CoA (R06412, EC 4.2.1.17). Catalysed by enoyl-CoA hydratase: CP97_13905.
